NAD(+) biosynthesis in Eudromia elegans

Class: Cofactor biosynthesis. Proteins placed by automatic annotation (unreviewed entries).

Sub-pathway: nicotinamide D-ribonucleotide from 5-phospho-alpha-D-ribose 1-diphosphate and nicotinamide
Step 1 of 1: nicotinamide phosphoribosyltransferase (EC 2.4.2.12). Genes: Nampt (EUDELE_R05351, A0A7K7UR55)
  beta-nicotinamide D-ribonucleotide + diphosphate = 5-phospho-alpha-D-ribose 1-diphosphate + nicotinamide + H(+) [RHEA:16149]

Sub-pathway: nicotinate D-ribonucleotide from nicotinate
Step 1 of 1: nicotinate phosphoribosyltransferase (EC 6.3.4.21). Genes: Naprt (EUDELE_R11258, A0A7K7VMV8)
  5-phospho-alpha-D-ribose 1-diphosphate + nicotinate + ATP + H2O = nicotinate beta-D-ribonucleotide + ADP + phosphate + diphosphate [RHEA:36163]

Sub-pathway: deamido-NAD(+) from nicotinate D-ribonucleotide
Step 1 of 1: nicotinate-nucleotide adenylyltransferase (EC 2.7.7.18); nicotinamide-nucleotide adenylyltransferase (EC 2.7.7.1). Genes: Nmnat3 (EUDELE_R08255, A0A7K7UQG7), Nmnat1 (EUDELE_R06639, A0A7K7VIY9)
  nicotinate beta-D-ribonucleotide + ATP + H(+) = deamido-NAD(+) + diphosphate [RHEA:22860]
  beta-nicotinamide D-ribonucleotide + ATP + H(+) = diphosphate + NAD(+) [RHEA:21360]

Not placed at a step:
Other members. Genes: Nadsyn1 (EUDELE_R00775, A0A7K7V9L1)
